A KEGG organism pathway
Organism: Campylobacter molothri (Prokaryotes > Bacteria > Campylobacterota > Campylobacter)
Projected from a reference pathway through KEGG orthologs, so not all of it need apply to this organism.
Only part of this genome's gene assignments is listed here.

[Reactions]
* L-Tyrosine => L-Tyrosyl-tRNA(Tyr). ATP + L-Tyrosine + tRNA(Tyr) <=> AMP + Diphosphate + L-Tyrosyl-tRNA(Tyr) (R02918, EC 6.1.1.1). Catalysed by tyrosyl-tRNA synthetase: tyrS (CMOL_0360).
* L-Alanine => L-Alanyl-tRNA. ATP + L-Alanine + tRNA(Ala) <=> AMP + Diphosphate + L-Alanyl-tRNA (R03038, EC 6.1.1.7). Catalysed by alanyl-tRNA synthetase: alaS (CMOL_0942).
* L-Arginine => L-Arginyl-tRNA(Arg). ATP + L-Arginine + tRNA(Arg) <=> AMP + Diphosphate + L-Arginyl-tRNA(Arg) (R03646, EC 6.1.1.19). Catalysed by arginyl-tRNA synthetase: argS (CMOL_0879).
* L-Asparaginyl-tRNA(Asn) => L-Aspartyl-tRNA(Asn). L-Asparaginyl-tRNA(Asn) + L-Glutamate + Orthophosphate + ADP <=> L-Aspartyl-tRNA(Asn) + L-Glutamine + ATP + H2O (R04212, EC 6.3.5.6). Catalysed by aspartyl-tRNA(Asn)/glutamyl-tRNA(Gln) amidotransferase subunit A: gatA (CMOL_0765); aspartyl-tRNA(Asn)/glutamyl-tRNA(Gln) amidotransferase subunit B: gatB (CMOL_0901); aspartyl-tRNA(Asn)/glutamyl-tRNA(Gln) amidotransferase subunit C: gatC (CMOL_0172).
* L-Cysteine => L-Cysteinyl-tRNA(Cys). ATP + L-Cysteine + tRNA(Cys) <=> AMP + Diphosphate + L-Cysteinyl-tRNA(Cys) (R03650, EC 6.1.1.16). Catalysed by cysteinyl-tRNA synthetase: cysS (CMOL_0598).
* Glutaminyl-tRNA => L-Glutamyl-tRNA(Gln). Glutaminyl-tRNA + L-Glutamate + Orthophosphate + ADP <=> L-Glutamyl-tRNA(Gln) + L-Glutamine + ATP + H2O (R03905, EC 6.3.5.7). Catalysed by aspartyl-tRNA(Asn)/glutamyl-tRNA(Gln) amidotransferase subunit A: gatA; aspartyl-tRNA(Asn)/glutamyl-tRNA(Gln) amidotransferase subunit B: gatB; aspartyl-tRNA(Asn)/glutamyl-tRNA(Gln) amidotransferase subunit C: gatC.
* Glycine => Glycyl-tRNA(Gly). ATP + Glycine + tRNA(Gly) <=> AMP + Diphosphate + Glycyl-tRNA(Gly) (R03654, EC 6.1.1.14). Catalysed by glycyl-tRNA synthetase alpha chain: glyQ (CMOL_0454); glycyl-tRNA synthetase beta chain: glyS (CMOL_0319).
* L-Histidine => L-Histidyl-tRNA(His). ATP + L-Histidine + tRNA(His) <=> AMP + Diphosphate + L-Histidyl-tRNA(His) (R03655, EC 6.1.1.21). Catalysed by histidyl-tRNA synthetase: hisS (CMOL_0691).
* L-Isoleucine => L-Isoleucyl-tRNA(Ile). ATP + L-Isoleucine + tRNA(Ile) <=> AMP + Diphosphate + L-Isoleucyl-tRNA(Ile) (R03656, EC 6.1.1.5). Catalysed by isoleucyl-tRNA synthetase: ileS (CMOL_0766).
* L-Leucine => L-Leucyl-tRNA. ATP + L-Leucine + tRNA(Leu) <=> AMP + Diphosphate + L-Leucyl-tRNA (R03657, EC 6.1.1.4). Catalysed by leucyl-tRNA synthetase: leuS (CMOL_0795).
* L-Lysine => L-Lysyl-tRNA. ATP + L-Lysine + tRNA(Lys) <=> AMP + Diphosphate + L-Lysyl-tRNA (R03658, EC 6.1.1.6). Catalysed by lysyl-tRNA synthetase, class II: lysS (CMOL_0175).
* L-Methionine => L-Methionyl-tRNA. ATP + L-Methionine + tRNA(Met) <=> AMP + Diphosphate + L-Methionyl-tRNA (R03659, EC 6.1.1.10). Catalysed by methionyl-tRNA synthetase: metS (CMOL_0628).
* L-Methionyl-tRNA + 10-Formyltetrahydrofolate <=> Tetrahydrofolate + N-Formylmethionyl-tRNA (R03940, EC 2.1.2.9). Catalysed by methionyl-tRNA formyltransferase: fmt (CMOL_1404).
* L-Phenylalanine => L-Phenylalanyl-tRNA(Phe). ATP + L-Phenylalanine + tRNA(Phe) <=> AMP + Diphosphate + L-Phenylalanyl-tRNA(Phe) (R03660, EC 6.1.1.20). Catalysed by phenylalanyl-tRNA synthetase alpha chain: pheS (CMOL_0548); phenylalanyl-tRNA synthetase beta chain: pheT (CMOL_0549).
* L-Proline => L-Prolyl-tRNA(Pro). ATP + L-Proline + tRNA(Pro) <=> AMP + Diphosphate + L-Prolyl-tRNA(Pro) (R03661, EC 6.1.1.15). Catalysed by prolyl-tRNA synthetase: proS (CMOL_0911).
* L-Serine => L-Seryl-tRNA(Ser). ATP + L-Serine + tRNA(Ser) <=> AMP + Diphosphate + L-Seryl-tRNA(Ser) (R03662, EC 6.1.1.11). Catalysed by seryl-tRNA synthetase: serS (CMOL_0163).
* L-Threonine => L-Threonyl-tRNA(Thr). ATP + L-Threonine + tRNA(Thr) <=> AMP + Diphosphate + L-Threonyl-tRNA(Thr) (R03663, EC 6.1.1.3). Catalysed by threonyl-tRNA synthetase: thrS (CMOL_1441).
* L-Tryptophan => L-Tryptophanyl-tRNA(Trp). ATP + L-Tryptophan + tRNA(Trp) <=> AMP + Diphosphate + L-Tryptophanyl-tRNA(Trp) (R03664, EC 6.1.1.2). Catalysed by tryptophanyl-tRNA synthetase: trpS (CMOL_0162).
* L-Valine => L-Valyl-tRNA(Val). ATP + L-Valine + tRNA(Val) <=> AMP + Diphosphate + L-Valyl-tRNA(Val) (R03665, EC 6.1.1.9). Catalysed by valyl-tRNA synthetase: valS (CMOL_0683).
* L-Aspartate => L-Aspartyl-tRNA(Asp). tRNA(Asp) + L-Aspartate + ATP <=> L-Aspartyl-tRNA(Asp) + Diphosphate + AMP (R05577, EC 6.1.1.12). Catalysed by aspartyl-tRNA synthetase: aspS (CMOL_0400).
* L-Glutamate => L-Glutamyl-tRNA(Glu). tRNA(Glu) + L-Glutamate + ATP <=> L-Glutamyl-tRNA(Glu) + Diphosphate + AMP (R05578, EC 6.1.1.17). Catalysed by glutamyl-tRNA synthetase: gltX1 (CMOL_0635), gltX2 (CMOL_0958).
* L-Serine => L-Seryl-tRNA(Sec). ATP + L-Serine + tRNA(Sec) <=> AMP + Diphosphate + L-Seryl-tRNA(Sec) (R08218, EC 6.1.1.11). Catalysed by seryl-tRNA synthetase: serS.
* L-Seryl-tRNA(Sec) => L-Selenocysteinyl-tRNA(Sec). L-Seryl-tRNA(Sec) + Selenophosphoric acid <=> L-Selenocysteinyl-tRNA(Sec) + Orthophosphate (R08219, EC 2.9.1.1). Catalysed by L-seryl-tRNA(Ser) seleniumtransferase: selA (CMOL_1070).

[Other genes on the map]
* CMOL_0328: tRNA Asn [K14220]
* CMOL_0587: tRNA-Asp [K14221]
* CMOL_1232: tRNA Cys [K14222]
* CMOL_0271: tRNA Gln [K14223]
* CMOL_1480: tRNA His [K14226]
* CMOL_1326: tRNA-Ile [K14227]
* CMOL_0952: tRNA Phe [K14231]
* CMOL_1481: tRNA Pro [K14232]
* CMOL_0253: tRNA Trp [K14235]
* CMOL_0248: tRNA Tyr [K14236]
* selC (CMOL_1170): tRNA Sec [K14238]

The pathway described above: Aminoacyl-tRNA biosynthesis - Campylobacter molothri
KEGG pathway cmol00970
Class: Genetic Information Processing > Translation
